Isopentenyl diphosphate biosynthesis via DXP pathway in Micromonospora coxensis

Class: Isoprenoid biosynthesis. Proteins placed by automatic annotation (unreviewed entries).

Sub-pathway: isopentenyl diphosphate from 1-deoxy-D-xylulose 5-phosphate
Step 1 of 6: 1-deoxy-D-xylulose-5-phosphate reductoisomerase (EC 1.1.1.267). Genes: dxr (GA0070614_4654, A0A1C5JIA3)
  2-C-methyl-D-erythritol 4-phosphate + NADP(+) = 1-deoxy-D-xylulose 5-phosphate + NADPH + H(+) [RHEA:13717]
Step 2 of 6: 2-C-methyl-D-erythritol 4-phosphate cytidylyltransferase (EC 2.7.7.60). Genes: ispD (GA0070614_2872, A0A1C5IJI2), ispD (GA0070614_5062, A0A1C5JQ97)
  2-C-methyl-D-erythritol 4-phosphate + CTP + H(+) = 4-CDP-2-C-methyl-D-erythritol + diphosphate [RHEA:13429]
Step 3 of 6: 4-(cytidine 5'-diphospho)-2-C-methyl-D-erythritol kinase (EC 2.7.1.148). Genes: ispE (GA0070614_3942, A0A1C5J461)
  4-CDP-2-C-methyl-D-erythritol + ATP = 4-CDP-2-C-methyl-D-erythritol 2-phosphate + ADP + H(+) [RHEA:18437]
Step 4 of 6: 2-C-methyl-D-erythritol 2,4-cyclodiphosphate synthase (EC 4.6.1.12). Genes: ispF (GA0070614_2871, A0A1C5IJ84)
  4-CDP-2-C-methyl-D-erythritol 2-phosphate = 2-C-methyl-D-erythritol 2,4-cyclic diphosphate + CMP [RHEA:23864]
Step 5 of 6: (E)-4-hydroxy-3-methylbut-2-enyl-diphosphate synthase (flavodoxin) (EC 1.17.7.3). Genes: ispG (GA0070614_4656, A0A1C5JJJ9)
  (2E)-4-hydroxy-3-methylbut-2-enyl diphosphate + oxidized [flavodoxin] + H2O + 2 H(+) = 2-C-methyl-D-erythritol 2,4-cyclic diphosphate + reduced [flavodoxin] [RHEA:43604]
Step 6 of 6: 4-hydroxy-3-methylbut-2-enyl diphosphate reductase (EC 1.17.7.4). Genes: ispH (GA0070614_4069, A0A1C5J842)
  isopentenyl diphosphate + 2 oxidized [2Fe-2S]-[ferredoxin] + H2O = (2E)-4-hydroxy-3-methylbut-2-enyl diphosphate + 2 reduced [2Fe-2S]-[ferredoxin] + 2 H(+) [RHEA:24488]
  dimethylallyl diphosphate + 2 oxidized [2Fe-2S]-[ferredoxin] + H2O = (2E)-4-hydroxy-3-methylbut-2-enyl diphosphate + 2 reduced [2Fe-2S]-[ferredoxin] + 2 H(+) [RHEA:24825]
